Organism: Yoonia maritima. Proteins placed by automatic annotation (unreviewed entries).

Member: L-erythrulose-1-phosphate isomerase (EC 5.3.1.33). Genes: tpiA (CLV80_103232, A0A2T0W1T9)
  L-erythrulose 1-phosphate = D-erythrulose 4-phosphate [RHEA:49588]

Pathway: erythritol degradation (carbohydrate metabolism) in Yoonia maritima.
